Pyruvate metabolism - Saccharothrix camelliae
KEGG pathway scah00620
Organism: Saccharothrix camelliae (Prokaryotes > Bacteria > Actinomycetota > Saccharothrix)
Projected from a reference pathway through KEGG orthologs, so not all of it need apply to this organism.
Only part of this genome's gene assignments is listed here.
Class: Metabolism > Carbohydrate metabolism

Reactions:
- Pyruvate + Thiamin diphosphate => 2-(alpha-Hydroxyethyl)thiamine diphosphate. Pyruvate + Thiamin diphosphate <=> 2-(alpha-Hydroxyethyl)thiamine diphosphate + CO2 (R00014, EC 1.2.4.1). Catalysed by pyruvate dehydrogenase E1 component: aceE (AB0F89_36900).
- 2-(alpha-Hydroxyethyl)thiamine diphosphate + Enzyme N6-(lipoyl)lysine <=> [Dihydrolipoyllysine-residue acetyltransferase] S-acetyldihydrolipoyllysine + Thiamin diphosphate (R03270, EC 1.2.4.1). Catalysed by pyruvate dehydrogenase E1 component: aceE.
- Enzyme N6-(dihydrolipoyl)lysine <=> Enzyme N6-(lipoyl)lysine. Enzyme N6-(dihydrolipoyl)lysine + NAD+ <=> Enzyme N6-(lipoyl)lysine + NADH + H+ (R07618, EC 1.8.1.4). Catalysed by dihydrolipoyl dehydrogenase: lpdA (AB0F89_13170), lpdA (AB0F89_36805).
- Phosphoenolpyruvate => Pyruvate. ATP + Pyruvate <=> ADP + Phosphoenolpyruvate (R00200, EC 2.7.1.40). Catalysed by pyruvate kinase: pyk (AB0F89_15945).
- Acetate <=> Acetyl adenylate. ATP + Acetate <=> Diphosphate + Acetyl adenylate (R00316, EC 6.2.1.1). Catalysed by acetyl-CoA synthetase: acs (AB0F89_05890).
- Acetyl adenylate <=> Acetyl-CoA. Acetyl adenylate + CoA <=> AMP + Acetyl-CoA (R00236, EC 6.2.1.1). Catalysed by acetyl-CoA synthetase: acs.
- Phosphoenolpyruvate => Pyruvate. Nucleoside triphosphate + Pyruvate <=> NDP + Phosphoenolpyruvate (R02320, EC 2.7.1.40). Catalysed by pyruvate kinase: pyk.
